EMBL GEMs Clostridium puniceum DSM 2619: 4 hydroxyphenylacetate catabolism
Organism: Clostridium puniceum DSM 2619
5 reactions and 1 gene.
The model file names no subsystems; reactions are grouped by the subsystem or pathway that their identifiers have in BiGG, VMH, KEGG or MetaCyc, so a group may be only a fragment of its pathway.

1. 3 4 dihydroxyphenylacetate 2 3 dioxygenase, EC 1.13.11.15
   O2 + 3-4-Dihydroxyphenylacetate -> H+ + 2-Hydroxy-5-carboxymethylmuconate-Semialdehyde  (cytosol)

2. 4 carboxy 2 hydroxymuconate 6 semialdehyde dehydrogenase, EC 1.2.1.60
   H2O + NAD+ + 2-Hydroxy-5-carboxymethylmuconate-Semialdehyde -> 2 H+ + NADH + 5-Carboxymethyl-2-hydroxymuconate  (cytosol)

3. 5 carboxy 2 oxohept 3 enedioate decarboxylation
   H+ + 5-Carboxy-2-oxohept-3-enedioate -> CO2 + 2-Hydroxyhepta-2-4-dienedioate  (cytosol)
   Genes: WP_077846046.1

4. 2hh24dd hydratase
   H2O + 2-Hydroxyhepta-2-4-dienedioate -> 4-Hydroxy-2-ketopimelate  (cytosol)

5. 4h2kpi Lyase, EC 4.1.2.52
   4-Hydroxy-2-ketopimelate -> Pyruvate + Succinic semialdehyde  (cytosol)